Path2Models BMID000000140771: Peptidoglycan biosynthesis
Organism: Acinetobacter sp. (strain ADP1)
15 reactions and 24 genes.
The model assigns no subsystems; reactions are grouped by the KEGG pathway of their KEGG reaction, so a group may be only a fragment of its pathway. Arrows are two-way because the pipeline did not curate directions.

1. UDP-N-acetylmuramoyl-L-alanyl-D-glutamyl-meso-2,6-diaminoheptanedioate:D-alanyl-D-alanine ligase(ADP-forming) (MNXR5251_i), EC 6.3.2.10, 6.3.2.15
   H(+) + UDP-N-acetylmuramoyl-L-alanyl-D-glutamyl-6-carboxy-L-lysyl-D-alanyl-D-alanine + ADP + phosphate <=> UDP-N-acetylmuramoyl-L-alanyl-D-gamma-glutamyl-meso-2,6-diaminoheptanedioate(4-) + ATP + D-alanyl-D-alanine  (intracellular)
   Genes: ACIAD_RS15215 [ACIAD3364] or MetaCyc_GJVV_3116_MONOMER

2. D-alanine:D-alanine ligase (ADP-forming) (MNXR614_i), EC 6.3.2.4
   H(+) + D-alanyl-D-alanine + ADP + phosphate <=> 2 D-alanine zwitterion + ATP  (intracellular)
   Genes: ACIAD_RS15895 [ACIAD3515] or MetaCyc_GJVV_3252_MONOMER

3. UDP-N-acetylmuramoyl-L-alanyl-D-glutamyl-L-lysine:alanyl-D-alanine ligase (ADP-forming) (MNXR56012_i), EC 6.3.2.10
   H(+) + ADP + UDP-N-acetyl-alpha-D-muramoyl-L-alanyl-gamma-D-glutamyl-L-lysyl-D-alanyl-D-alanine + phosphate <=> ATP + D-alanyl-D-alanine + UDP-N-acetylmuramoyl-L-alanyl-D-gamma-glutamyl-L-lysine(3-)  (intracellular)
   Genes: ACIAD_RS15215 [ACIAD3364]

4. UDP-N-acetylmuramoyl-L-alanyl-D-glutamate:(L)-meso-2,6-diaminoheptanedioate gamma-ligase (ADP-forming) (MNXR5186_i), EC 6.3.2.13
   H(+) + UDP-N-acetylmuramoyl-L-alanyl-D-gamma-glutamyl-meso-2,6-diaminoheptanedioate(4-) + ADP + phosphate <=> ATP + meso-2,6-diaminopimelic acid dizwitterion + UDP-N-acetylmuramoyl-L-alanyl-D-glutamate(4-)  (intracellular)
   Genes: ACIAD_RS15220 [ACIAD3365] or MetaCyc_GJVV_3117_MONOMER

5. UDP-N-acetylmuramoyl-L-alanine:D-glutamate ligase(ADP-forming) (MNXR5205_i), EC 6.3.2.9
   H(+) + ADP + phosphate + UDP-N-acetylmuramoyl-L-alanyl-D-glutamate(4-) <=> UDP-N-acetylmuramoyl-L-alaninate(3-) + ATP + D-glutamate  (intracellular)
   Genes: murD [ACIAD0270] or MetaCyc_GJVV_262_MONOMER

6. UDP-N-acetylmuramate:L-alanine ligase (ADP-forming) (MNXR55986_i), EC 6.3.2.8
   H(+) + UDP-N-acetylmuramoyl-L-alaninate(3-) + ADP + phosphate <=> ATP + L-alanine zwitterion + UDP-N-acetyl-alpha-D-muramate  (intracellular)
   Genes: murC [ACIAD3516] or MetaCyc_GJVV_3253_MONOMER

7. UDP-N-acetylmuramate:NADP+ oxidoreductase (MNXR56251_i), EC 1.1.1.158
   H(+) + NADH(2-) + UDP-N-acetyl-3-O-(1-carboxylatovinyl)-alpha-D-glucosamine <=> UDP-N-acetyl-alpha-D-muramate + NAD(+)  (intracellular)
   Genes: murB [ACIAD1945]

8. UDP-N-acetylmuramate:NADP+ oxidoreductase (MNXR55988_i), EC 1.1.1.158
   H(+) + UDP-N-acetyl-3-O-(1-carboxylatovinyl)-alpha-D-glucosamine + NADPH <=> NADP(+) + UDP-N-acetyl-alpha-D-muramate  (intracellular)
   Genes: murB [ACIAD1945] or MetaCyc_GJVV_1843_MONOMER

9. undecaprenyl-diphosphate phosphohydrolase (MNXR56541_i), EC 3.6.1.27
   H2O + Undecaprenyl diphosphate <=> H(+) + ditrans,octacis-undecaprenyl phosphate + phosphate  (intracellular)
   Genes: ACIAD_RS03130 [ACIAD0678] or ACIAD_RS04220 [ACIAD0914] or ACIAD_RS07535 [ACIAD1642] or MetaCyc_GJVV_1553_MONOMER

10. UDPMurAc(oyl-L-Ala-D-gamma-Glu-L-Lys-D-Ala-D-Ala):undecaprenyl-phosphate phospho-N-acetylmuramoyl-pentapeptide-transferase (MNXR59903_i), EC 2.7.8.13
   undecaprenyldiphosphonato-N-acetylmuramoyl-L-alanyl-D-gamma-glutamyl-L-lysyl-D-alanyl-D-alanine + UMP(2-) <=> UDP-N-acetyl-alpha-D-muramoyl-L-alanyl-gamma-D-glutamyl-L-lysyl-D-alanyl-D-alanine + ditrans,octacis-undecaprenyl phosphate  (intracellular)
   Genes: mraY [ACIAD3363]

11. UDP-N-acetylmuramoyl-L-alanyl-gamma-D-glutamyl-meso-2,6-diaminopimeloyl-D-alanyl-D-alanine:undecaprenyl-phosphate phospho-N-acetylmuramoyl-pentapeptide-transferase (MNXR36199_i), EC 2.7.8.13
   UDP-N-acetylmuramoyl-L-alanyl-D-glutamyl-6-carboxy-L-lysyl-D-alanyl-D-alanine + ditrans,octacis-undecaprenyl phosphate <=> N-acetylmuramoyl-L-alanyl-D-glutamyl-meso-2,6-diaminopimelyl-D-alanyl-D-alanine-diphosphoundecaprenol + UMP(2-)  (intracellular)
   Genes: mraY [ACIAD3363] or MetaCyc_GJVV_3115_MONOMER

12. UDP-N-acetyl-D-glucosamine:undecaprenyl-diphospho-N-acetylmuramoyl-L-alanyl-gamma-D-glutamyl-meso-2,6-diaminopimeloyl-D-alanyl-D-alanine 4-beta-N-acetylglucosaminlytransferase (MNXR55985_i), EC 2.4.1.227
   H(+) + N-acetylmuramoyl-L-alanyl-D-glutamyl-meso-2,6-diaminopimelyl-D-alanyl-D-alanine-diphosphoundecaprenyl-N-acetylglucosamine + UDP <=> N-acetylmuramoyl-L-alanyl-D-glutamyl-meso-2,6-diaminopimelyl-D-alanyl-D-alanine-diphosphoundecaprenol + UDP-N-acetyl-alpha-D-glucosamine(2-)  (intracellular)
   Genes: murG [ACIAD3517] or MetaCyc_GJVV_3254_MONOMER

13. Phosphoenolpyruvate:UDP-N-acetyl-D-glucosamine 1-carboxyvinyl-transferase (MNXR55980_i), EC 2.5.1.7
   UDP-N-acetyl-alpha-D-glucosamine(2-) + phosphoenolpyruvate <=> UDP-N-acetyl-3-O-(1-carboxylatovinyl)-alpha-D-glucosamine + phosphate  (intracellular)
   Genes: murA [ACIAD0660] or MetaCyc_GJVV_624_MONOMER

14. UDP-N-acetyl-D-glucosamine:N-acetyl-alpha-D-muramyl(oyl-L-Ala-gamma-D-Glu-L-Lys-D-Ala-D-Ala)-diphosphoundecaprenol 4-beta-N-acetylglucosaminlytransferase (MNXR55984_i), EC 2.4.1.227
   H(+) + undecaprenyldiphosphonato-N-acetyl-(N-acetylglucosaminyl)muramoyl-L-alanyl-gamma-D-glutamyl-L-lysyl-D-alanyl-D-alanine + UDP <=> undecaprenyldiphosphonato-N-acetylmuramoyl-L-alanyl-D-gamma-glutamyl-L-lysyl-D-alanyl-D-alanine + UDP-N-acetyl-alpha-D-glucosamine(2-)  (intracellular)
   Genes: murG [ACIAD3517] or MetaCyc_GJVV_3254_MONOMER

15. ATP:undecaprenol phosphotransferase (MNXR33795_i), EC 2.7.1.66
   H(+) + ADP + ditrans,octacis-undecaprenyl phosphate <=> ATP + di-trans,poly-cis-undecaprenol  (intracellular)
   Genes: MetaCyc_GJVV_639_MONOMER or MetaCyc_GJVV_861_MONOMER

Genes: ACIAD_RS15215, MetaCyc_GJVV_3116_MONOMER, ACIAD_RS15220, MetaCyc_GJVV_3117_MONOMER, murC, MetaCyc_GJVV_3253_MONOMER, murD, MetaCyc_GJVV_262_MONOMER, ACIAD_RS15895, MetaCyc_GJVV_3252_MONOMER, murA, MetaCyc_GJVV_624_MONOMER, murB, MetaCyc_GJVV_1843_MONOMER, ACIAD_RS03130, ACIAD_RS04220, ACIAD_RS07535, MetaCyc_GJVV_1553_MONOMER, murG, MetaCyc_GJVV_3254_MONOMER, mraY, MetaCyc_GJVV_3115_MONOMER, MetaCyc_GJVV_639_MONOMER, MetaCyc_GJVV_861_MONOMER